Organism: Streptomyces mesophilus. Proteins placed by automatic annotation (unreviewed entries).

Sub-pathway: UDP-N-acetyl-alpha-D-glucosamine from N-acetyl-alpha-D-glucosamine 1-phosphate
Step 1 of 1: UDP-N-acetylglucosamine diphosphorylase (EC 2.7.7.23); glucosamine-1-phosphate N-acetyltransferase (EC 2.3.1.157). Genes: glmU (G6045_22015, A0A6G4XL95)
  N-acetyl-alpha-D-glucosamine 1-phosphate + UTP + H(+) = UDP-N-acetyl-alpha-D-glucosamine + diphosphate [RHEA:13509]
  alpha-D-glucosamine 1-phosphate + acetyl-CoA = N-acetyl-alpha-D-glucosamine 1-phosphate + CoA + H(+) [RHEA:13725]

Pathway: UDP-N-acetyl-alpha-D-glucosamine biosynthesis (nucleotide-sugar biosynthesis) in Streptomyces mesophilus.
